MapMan bin: Cell wall organisation > pectin > rhamnogalacturonan I > modification and degradation > alpha-L-arabinofuranosidase activities > bifunctional alpha-L-arabinofuranosidase and beta-D-xylosidase (ASD)
Species: Brachypodium distachyon
Database: MapMan bin assignment (PLAZA 5.0)
Identifier: 21.3.2.2.4.1
Parent bin: Cell wall organisation > pectin > rhamnogalacturonan I > modification and degradation > alpha-L-arabinofuranosidase activities

Genes assigned to this bin (5):
- LOC100835600 (alpha-L-arabinofuranosidase 1)
- LOC100837928 (alpha-L-arabinofuranosidase 1)
- LOC100844814 (alpha-L-arabinofuranosidase 1)
- LOC100843109 (alpha-L-arabinofuranosidase 1)
- LOC100821178 (alpha-L-arabinofuranosidase 1)
